Fatty acid biosynthesis - Methylotenera mobilis
KEGG pathway mmb00061
Organism: Methylotenera mobilis (Prokaryotes > Bacteria > Betaproteobacteria > Methylotenera)
Projected from a reference pathway through KEGG orthologs, so not all of it need apply to this organism.
Class: Metabolism > Lipid metabolism

## Fatty acid biosynthesis, elongation (module M00083, complete in this genome)
1. Acetyl-[acyl-carrier protein] + Malonyl-[acyl-carrier protein] => Acetoacetyl-[acp]. Acetyl-[acyl-carrier protein] + Malonyl-[acyl-carrier protein] <=> Acetoacetyl-[acp] + CO2 + Acyl-carrier protein (R04355, EC 2.3.1.179, 2.3.1.41). Catalysed by 3-oxoacyl-[acyl-carrier-protein] synthase I: Mmol_1539; 3-oxoacyl-[acyl-carrier-protein] synthase II: Mmol_1141.
2. Acetoacetyl-[acp] <=> (3R)-3-Hydroxybutanoyl-[acyl-carrier protein]. (3R)-3-Hydroxybutanoyl-[acyl-carrier protein] + NADP+ <=> Acetoacetyl-[acp] + NADPH + H+ (R04533, EC 1.1.1.100). Catalysed by 3-oxoacyl-[acyl-carrier protein] reductase: Mmol_1143.
3. (3R)-3-Hydroxybutanoyl-[acyl-carrier protein] <=> But-2-enoyl-[acyl-carrier protein]. (3R)-3-Hydroxybutanoyl-[acyl-carrier protein] <=> But-2-enoyl-[acyl-carrier protein] + H2O (R04428, EC 4.2.1.59). Catalysed by 3-hydroxyacyl-[acyl-carrier protein] dehydratase / trans-2-decenoyl-[acyl-carrier protein] isomerase: Mmol_1540; 3-hydroxyacyl-[acyl-carrier-protein] dehydratase: Mmol_1157.
4. But-2-enoyl-[acyl-carrier protein] <=> Butyryl-[acp]. Butyryl-[acp] + NAD+ <=> But-2-enoyl-[acyl-carrier protein] + NADH + H+ (R04429, EC 1.3.1.9). Catalysed by enoyl-[acyl-carrier protein] reductase I: Mmol_1312. Alternatively: Butyryl-[acp] + NADP+ <=> But-2-enoyl-[acyl-carrier protein] + NADPH + H+ (R04430, EC 1.3.1.10). Catalysed by enoyl-[acyl-carrier protein] reductase I: Mmol_1312.
5. Butyryl-[acp] + Malonyl-[acyl-carrier protein] => 3-Oxohexanoyl-[acp]. Butyryl-[acp] + Malonyl-[acyl-carrier protein] <=> 3-Oxohexanoyl-[acp] + CO2 + Acyl-carrier protein (R04952, EC 2.3.1.179, 2.3.1.41). Catalysed by 3-oxoacyl-[acyl-carrier-protein] synthase I: Mmol_1539; 3-oxoacyl-[acyl-carrier-protein] synthase II: Mmol_1141.
6. 3-Oxohexanoyl-[acp] <=> (3R)-3-Hydroxyhexanoyl-[acyl-carrier protein]. (3R)-3-Hydroxyhexanoyl-[acyl-carrier protein] + NADP+ <=> 3-Oxohexanoyl-[acp] + NADPH + H+ (R04953, EC 1.1.1.100). Catalysed by 3-oxoacyl-[acyl-carrier protein] reductase: Mmol_1143.
7. (3R)-3-Hydroxyhexanoyl-[acyl-carrier protein] <=> trans-Hex-2-enoyl-[acp]. (3R)-3-Hydroxyhexanoyl-[acyl-carrier protein] <=> trans-Hex-2-enoyl-[acp] + H2O (R04954, EC 4.2.1.59). Catalysed by 3-hydroxyacyl-[acyl-carrier protein] dehydratase / trans-2-decenoyl-[acyl-carrier protein] isomerase: Mmol_1540; 3-hydroxyacyl-[acyl-carrier-protein] dehydratase: Mmol_1157.
8. trans-Hex-2-enoyl-[acp] <=> Hexanoyl-[acp]. Hexanoyl-[acp] + NAD+ <=> trans-Hex-2-enoyl-[acp] + NADH + H+ (R04955, EC 1.3.1.9). Catalysed by enoyl-[acyl-carrier protein] reductase I: Mmol_1312. Alternatively: Hexanoyl-[acp] + NADP+ <=> trans-Hex-2-enoyl-[acp] + NADPH + H+ (R04956, EC 1.3.1.10). Catalysed by enoyl-[acyl-carrier protein] reductase I: Mmol_1312.
9. Hexanoyl-[acp] + Malonyl-[acyl-carrier protein] => 3-Oxooctanoyl-[acp]. Hexanoyl-[acp] + Malonyl-[acyl-carrier protein] <=> 3-Oxooctanoyl-[acp] + CO2 + Acyl-carrier protein (R04957, EC 2.3.1.179, 2.3.1.41). Catalysed by 3-oxoacyl-[acyl-carrier-protein] synthase I: Mmol_1539; 3-oxoacyl-[acyl-carrier-protein] synthase II: Mmol_1141.
10. 3-Oxooctanoyl-[acp] <=> (3R)-3-Hydroxyoctanoyl-[acyl-carrier protein]. (3R)-3-Hydroxyoctanoyl-[acyl-carrier protein] + NADP+ <=> 3-Oxooctanoyl-[acp] + NADPH + H+ (R04536, EC 1.1.1.100). Catalysed by 3-oxoacyl-[acyl-carrier protein] reductase: Mmol_1143.
11. (3R)-3-Hydroxyoctanoyl-[acyl-carrier protein] <=> trans-Oct-2-enoyl-[acp]. (3R)-3-Hydroxyoctanoyl-[acyl-carrier protein] <=> trans-Oct-2-enoyl-[acp] + H2O (R04537, EC 4.2.1.59). Catalysed by 3-hydroxyacyl-[acyl-carrier protein] dehydratase / trans-2-decenoyl-[acyl-carrier protein] isomerase: Mmol_1540; 3-hydroxyacyl-[acyl-carrier-protein] dehydratase: Mmol_1157.
12. trans-Oct-2-enoyl-[acp] <=> Octanoyl-[acp]. Octanoyl-[acp] + NAD+ <=> trans-Oct-2-enoyl-[acp] + NADH + H+ (R04958, EC 1.3.1.9). Catalysed by enoyl-[acyl-carrier protein] reductase I: Mmol_1312. Alternatively: Octanoyl-[acp] + NADP+ <=> trans-Oct-2-enoyl-[acp] + NADPH + H+ (R04959, EC 1.3.1.10). Catalysed by enoyl-[acyl-carrier protein] reductase I: Mmol_1312.
13. Octanoyl-[acp] + Malonyl-[acyl-carrier protein] => 3-Oxodecanoyl-[acp]. Octanoyl-[acp] + Malonyl-[acyl-carrier protein] <=> 3-Oxodecanoyl-[acp] + CO2 + Acyl-carrier protein (R04960, EC 2.3.1.179, 2.3.1.41). Catalysed by 3-oxoacyl-[acyl-carrier-protein] synthase I: Mmol_1539; 3-oxoacyl-[acyl-carrier-protein] synthase II: Mmol_1141.
14. 3-Oxodecanoyl-[acp] <=> (3R)-3-Hydroxydecanoyl-[acyl-carrier protein]. (3R)-3-Hydroxydecanoyl-[acyl-carrier protein] + NADP+ <=> 3-Oxodecanoyl-[acp] + NADPH (R04534, EC 1.1.1.100). Catalysed by 3-oxoacyl-[acyl-carrier protein] reductase: Mmol_1143.
15. (3R)-3-Hydroxydecanoyl-[acyl-carrier protein] <=> trans-Dec-2-enoyl-[acp]. (3R)-3-Hydroxydecanoyl-[acyl-carrier protein] <=> trans-Dec-2-enoyl-[acp] + H2O (R04535, EC 4.2.1.59). Catalysed by 3-hydroxyacyl-[acyl-carrier protein] dehydratase / trans-2-decenoyl-[acyl-carrier protein] isomerase: Mmol_1540; 3-hydroxyacyl-[acyl-carrier-protein] dehydratase: Mmol_1157.
16. trans-Dec-2-enoyl-[acp] <=> Decanoyl-[acp]. Decanoyl-[acp] + NAD+ <=> trans-Dec-2-enoyl-[acp] + NADH + H+ (R04961, EC 1.3.1.9). Catalysed by enoyl-[acyl-carrier protein] reductase I: Mmol_1312. Alternatively: Decanoyl-[acp] + NADP+ <=> trans-Dec-2-enoyl-[acp] + NADPH + H+ (R04962, EC 1.3.1.10). Catalysed by enoyl-[acyl-carrier protein] reductase I: Mmol_1312.
17. Decanoyl-[acp] + Malonyl-[acyl-carrier protein] => 3-Oxododecanoyl-[acp]. Decanoyl-[acp] + Malonyl-[acyl-carrier protein] <=> 3-Oxododecanoyl-[acp] + CO2 + Acyl-carrier protein (R04963, EC 2.3.1.179, 2.3.1.41). Catalysed by 3-oxoacyl-[acyl-carrier-protein] synthase I: Mmol_1539; 3-oxoacyl-[acyl-carrier-protein] synthase II: Mmol_1141.
18. 3-Oxododecanoyl-[acp] <=> (3R)-3-Hydroxydodecanoyl-[acyl-carrier protein]. (3R)-3-Hydroxydodecanoyl-[acyl-carrier protein] + NADP+ <=> 3-Oxododecanoyl-[acp] + NADPH + H+ (R04964, EC 1.1.1.100). Catalysed by 3-oxoacyl-[acyl-carrier protein] reductase: Mmol_1143.
19. (3R)-3-Hydroxydodecanoyl-[acyl-carrier protein] <=> trans-Dodec-2-enoyl-[acp]. (3R)-3-Hydroxydodecanoyl-[acyl-carrier protein] <=> trans-Dodec-2-enoyl-[acp] + H2O (R04965, EC 4.2.1.59). Catalysed by 3-hydroxyacyl-[acyl-carrier protein] dehydratase / trans-2-decenoyl-[acyl-carrier protein] isomerase: Mmol_1540; 3-hydroxyacyl-[acyl-carrier-protein] dehydratase: Mmol_1157.
20. trans-Dodec-2-enoyl-[acp] <=> Dodecanoyl-[acyl-carrier protein]. Dodecanoyl-[acyl-carrier protein] + NAD+ <=> trans-Dodec-2-enoyl-[acp] + NADH + H+ (R04724, EC 1.3.1.9). Catalysed by enoyl-[acyl-carrier protein] reductase I: Mmol_1312. Alternatively: Dodecanoyl-[acyl-carrier protein] + NADP+ <=> trans-Dodec-2-enoyl-[acp] + NADPH + H+ (R04725, EC 1.3.1.10). Catalysed by enoyl-[acyl-carrier protein] reductase I: Mmol_1312.
21. Dodecanoyl-[acyl-carrier protein] + Malonyl-[acyl-carrier protein] => 3-Oxotetradecanoyl-[acp]. Dodecanoyl-[acyl-carrier protein] + Malonyl-[acyl-carrier protein] <=> 3-Oxotetradecanoyl-[acp] + CO2 + Acyl-carrier protein (R04726, EC 2.3.1.179, 2.3.1.41). Catalysed by 3-oxoacyl-[acyl-carrier-protein] synthase I: Mmol_1539; 3-oxoacyl-[acyl-carrier-protein] synthase II: Mmol_1141.
22. 3-Oxotetradecanoyl-[acp] <=> (3R)-3-Hydroxytetradecanoyl-[acyl-carrier protein]. (3R)-3-Hydroxytetradecanoyl-[acyl-carrier protein] + NADP+ <=> 3-Oxotetradecanoyl-[acp] + NADPH + H+ (R04566, EC 1.1.1.100). Catalysed by 3-oxoacyl-[acyl-carrier protein] reductase: Mmol_1143.
23. (3R)-3-Hydroxytetradecanoyl-[acyl-carrier protein] <=> trans-Tetradec-2-enoyl-[acp]. (3R)-3-Hydroxytetradecanoyl-[acyl-carrier protein] <=> trans-Tetradec-2-enoyl-[acp] + H2O (R04568, EC 4.2.1.59). Catalysed by 3-hydroxyacyl-[acyl-carrier protein] dehydratase / trans-2-decenoyl-[acyl-carrier protein] isomerase: Mmol_1540; 3-hydroxyacyl-[acyl-carrier-protein] dehydratase: Mmol_1157.
24. trans-Tetradec-2-enoyl-[acp] <=> Tetradecanoyl-[acp]. Tetradecanoyl-[acp] + NAD+ <=> trans-Tetradec-2-enoyl-[acp] + NADH + H+ (R04966, EC 1.3.1.9). Catalysed by enoyl-[acyl-carrier protein] reductase I: Mmol_1312. Alternatively: Tetradecanoyl-[acp] + NADP+ <=> trans-Tetradec-2-enoyl-[acp] + NADPH + H+ (R04967, EC 1.3.1.10). Catalysed by enoyl-[acyl-carrier protein] reductase I: Mmol_1312.
25. Tetradecanoyl-[acp] + Malonyl-[acyl-carrier protein] => 3-Oxohexadecanoyl-[acp]. Tetradecanoyl-[acp] + Malonyl-[acyl-carrier protein] <=> 3-Oxohexadecanoyl-[acp] + CO2 + Acyl-carrier protein (R04968, EC 2.3.1.179, 2.3.1.41). Catalysed by 3-oxoacyl-[acyl-carrier-protein] synthase I: Mmol_1539; 3-oxoacyl-[acyl-carrier-protein] synthase II: Mmol_1141.
26. 3-Oxohexadecanoyl-[acp] <=> (3R)-3-Hydroxypalmitoyl-[acyl-carrier protein]. (3R)-3-Hydroxypalmitoyl-[acyl-carrier protein] + NADP+ <=> 3-Oxohexadecanoyl-[acp] + NADPH + H+ (R04543, EC 1.1.1.100). Catalysed by 3-oxoacyl-[acyl-carrier protein] reductase: Mmol_1143.
27. (3R)-3-Hydroxypalmitoyl-[acyl-carrier protein] <=> trans-Hexadec-2-enoyl-[acp]. (3R)-3-Hydroxypalmitoyl-[acyl-carrier protein] <=> trans-Hexadec-2-enoyl-[acp] + H2O (R04544, EC 4.2.1.59). Catalysed by 3-hydroxyacyl-[acyl-carrier protein] dehydratase / trans-2-decenoyl-[acyl-carrier protein] isomerase: Mmol_1540; 3-hydroxyacyl-[acyl-carrier-protein] dehydratase: Mmol_1157.
28. trans-Hexadec-2-enoyl-[acp] <=> Hexadecanoyl-[acp]. Hexadecanoyl-[acp] + NAD+ <=> trans-Hexadec-2-enoyl-[acp] + NADH + H+ (R04969, EC 1.3.1.9). Catalysed by enoyl-[acyl-carrier protein] reductase I: Mmol_1312. Alternatively: Hexadecanoyl-[acp] + NADP+ <=> trans-Hexadec-2-enoyl-[acp] + NADPH + H+ (R04970, EC 1.3.1.10). Catalysed by enoyl-[acyl-carrier protein] reductase I: Mmol_1312.

## Fatty acid biosynthesis, initiation (module M00082, complete in this genome)
1. Acetyl-CoA <=> Malonyl-CoA. ATP + Acetyl-CoA + HCO3- <=> ADP + Orthophosphate + Malonyl-CoA (R00742, EC 6.4.1.2). Catalysed by acetyl-CoA carboxylase, biotin carboxylase subunit: Mmol_0155; acetyl-CoA carboxylase carboxyl transferase subunit alpha: Mmol_1288; acetyl-CoA carboxylase carboxyl transferase subunit beta: Mmol_0982; acetyl-CoA carboxylase biotin carboxyl carrier protein: Mmol_0156.
2. Malonyl-CoA => Malonyl-[acyl-carrier protein]. Malonyl-CoA + Acyl-carrier protein <=> CoA + Malonyl-[acyl-carrier protein] (R01626, EC 2.3.1.39). Catalysed by [acyl-carrier-protein] S-malonyltransferase: Mmol_1144.
3. From the substrate of step 1: Acetyl-CoA => Acetyl-[acyl-carrier protein]. Reaction R01624. No gene is listed for this step.
4. Acetyl-[acyl-carrier protein] + Malonyl-[acyl-carrier protein] => Acetoacetyl-[acp]. Reaction R04355 (Mmol_1539, Mmol_1141), as in step 1 of module M00083.
  Alternative to steps 3-4: Acetyl-CoA + Malonyl-[acyl-carrier protein] => Acetoacetyl-[acp]. Acetyl-CoA + Malonyl-[acyl-carrier protein] <=> Acetoacetyl-[acp] + CoA + CO2 (R10707, EC 2.3.1.180). Catalysed by 3-oxoacyl-[acyl-carrier-protein] synthase III: Mmol_1145.

## Further reactions
  Hexadecanoic acid => Palmitoyl-CoA. ATP + Hexadecanoic acid + CoA <=> AMP + Palmitoyl-CoA + Diphosphate (R01280, EC 6.2.1.3). Catalysed by long-chain-fatty-acid---CoA ligase: Mmol_0039.
  Acyl-[acyl-carrier protein] + Malonyl-[acyl-carrier protein] => 3-Oxoacyl-[acyl-carrier protein]. Acyl-[acyl-carrier protein] + Malonyl-[acyl-carrier protein] <=> 3-Oxoacyl-[acyl-carrier protein] + CO2 + Acyl-carrier protein (R02768, EC 2.3.1.179, 2.3.1.41). Catalysed by 3-oxoacyl-[acyl-carrier-protein] synthase I: Mmol_1539; 3-oxoacyl-[acyl-carrier-protein] synthase II: Mmol_1141.
  3-Oxoacyl-[acyl-carrier protein] <=> (3R)-3-Hydroxyacyl-[acyl-carrier protein]. (3R)-3-Hydroxyacyl-[acyl-carrier protein] + NADP+ <=> 3-Oxoacyl-[acyl-carrier protein] + NADPH + H+ (R02767, EC 1.1.1.100). Catalysed by 3-oxoacyl-[acyl-carrier protein] reductase: Mmol_1143.
  (3R)-3-Hydroxyacyl-[acyl-carrier protein] <=> trans-2,3-Dehydroacyl-[acyl-carrier protein]. (3R)-3-Hydroxyacyl-[acyl-carrier protein] <=> trans-2,3-Dehydroacyl-[acyl-carrier protein] + H2O (R10208, EC 4.2.1.59). Catalysed by 3-hydroxyacyl-[acyl-carrier protein] dehydratase / trans-2-decenoyl-[acyl-carrier protein] isomerase: Mmol_1540; 3-hydroxyacyl-[acyl-carrier-protein] dehydratase: Mmol_1157.
  trans-2,3-Dehydroacyl-[acyl-carrier protein] <=> Acyl-[acyl-carrier protein]. Acyl-[acyl-carrier protein] + NAD+ <=> trans-2,3-Dehydroacyl-[acyl-carrier protein] + NADH + H+ (R01403, EC 1.3.1.9). Catalysed by enoyl-[acyl-carrier protein] reductase I: Mmol_1312.
  trans-2,3-Dehydroacyl-[acyl-carrier protein] <=> Acyl-[acyl-carrier protein]. Acyl-[acyl-carrier protein] + NADP+ <=> trans-2,3-Dehydroacyl-[acyl-carrier protein] + NADPH + H+ (R01404, EC 1.3.1.10). Catalysed by enoyl-[acyl-carrier protein] reductase I: Mmol_1312.
  Hexadecanoyl-[acp] + Malonyl-[acyl-carrier protein] => 3-Oxostearoyl-[acp]. Hexadecanoyl-[acp] + Malonyl-[acyl-carrier protein] <=> 3-Oxostearoyl-[acp] + Acyl-carrier protein + CO2 (R07762, EC 2.3.1.179, 2.3.1.41). Catalysed by 3-oxoacyl-[acyl-carrier-protein] synthase I: Mmol_1539; 3-oxoacyl-[acyl-carrier-protein] synthase II: Mmol_1141.
  3-Oxostearoyl-[acp] <=> (3R)-3-Hydroxyoctadecanoyl-[acyl-carrier protein]. 3-Oxostearoyl-[acp] + NADPH + H+ <=> (3R)-3-Hydroxyoctadecanoyl-[acyl-carrier protein] + NADP+ (R07763, EC 1.1.1.100). Catalysed by 3-oxoacyl-[acyl-carrier protein] reductase: Mmol_1143.
  (3R)-3-Hydroxyoctadecanoyl-[acyl-carrier protein] <=> (2E)-Octadecenoyl-[acp]. (3R)-3-Hydroxyoctadecanoyl-[acyl-carrier protein] <=> (2E)-Octadecenoyl-[acp] + H2O (R07764, EC 2.3.1.-, 4.2.1.-). Catalysed by 3-hydroxyacyl-[acyl-carrier-protein] dehydratase: Mmol_1157.
  (2E)-Octadecenoyl-[acp] <=> Octadecanoyl-[acyl-carrier protein]. (2E)-Octadecenoyl-[acp] + NADH + H+ <=> Octadecanoyl-[acyl-carrier protein] + NAD+ (R07765, EC 1.3.1.9). Catalysed by enoyl-[acyl-carrier protein] reductase I: Mmol_1312.
  trans-Dec-2-enoyl-[acp] <=> cis-Dec-3-enoyl-[acp] (R07639, EC 5.3.3.14). Catalysed by 3-hydroxyacyl-[acyl-carrier protein] dehydratase / trans-2-decenoyl-[acyl-carrier protein] isomerase: Mmol_1540.
  Long-chain fatty acid => Long-chain acyl-CoA. ATP + Long-chain fatty acid + CoA <=> AMP + Diphosphate + Long-chain acyl-CoA (R00390, EC 6.2.1.3). Catalysed by long-chain-fatty-acid---CoA ligase: Mmol_0039.

## Other genes on the map
  Mmol_1142: acyl carrier protein [K02078]

## Modules complete in this genome
  beta-Oxidation, acyl-CoA synthesis (M00086)
  Fatty acid biosynthesis, initiation (M00082)
  Fatty acid biosynthesis, elongation (M00083)
